Amino Acid Metabolism in Oceanimonas smirnovii ATCC BAA 899
Subsystem of EMBL GEMs Oceanimonas smirnovii ATCC BAA 899, a genome-scale metabolic model of Oceanimonas smirnovii ATCC BAA 899. It holds 3 reactions and 3 genes.
The model file names no subsystems; reactions are grouped by the subsystem or pathway that their identifiers have in BiGG, VMH, KEGG or MetaCyc, so a group may be only a fragment of its pathway.

1. L-alanine dehydrogenase, EC 1.4.1.1
   L-Alanine + H2O + Nicotinamide adenine dinucleotide -> H+ + Nicotinamide adenine dinucleotide - reduced + Ammonium + Pyruvate  (cytosol)
   Genes: WP_019934866.1

2. Carboxyspermidine dehydrogenase, EC 1.5.1.43
   L-Aspartate 4-semialdehyde + H+ + Nicotinamide adenine dinucleotide phosphate - reduced + Putrescine -> H2O + Nicotinamide adenine dinucleotide phosphate + Carboxyspermidine  (cytosol)
   Genes: WP_019934552.1

3. Carboxynorspermidine decarboxylase, EC 4.1.1.96
   H+ + Carboxyspermidine -> CO2 + Spermidine  (cytosol)
   Genes: WP_019934551.1